CRISPR-Cas system in Halobaculum magnesiiphilum NBRC 109044

Genome GCF_019823105.1 (Euryarchaeota); 1 of 46 orthologous groups present.

- Cas4, CRISPR/Cas system-associated exonuclease Cas4, RecB family (COG1468): K6T50_RS09945 (WP_222606454.1, 237 aa)
Not found in this genome: Cas3 (COG1203), Csm5 (COG1332), Cmr4 (COG1336), Csm3 (COG1337), Cas2 (COG1343), Cas10 (COG1353), Cmr1 (COG1367), Csm2 (COG1421), Csx1 (COG1517), Cas1 (COG1518), Csm4 (COG1567), Cas6 (COG1583), Cmr6 (COG1604), Cas5 (COG1688), Cmr3 (COG1769), Cas7 (COG1857), Cas3 (COG2254), Cmr5 (COG3337), Csa3 (COG3415), Cas9 (COG3513), Cas7 (COG3649), Csm6 (COG4006), Cas4 (COG4343), Cas6a (COG5551), Cas10d (COG5930), Cas12a (COG5931), Cas3f (COG5932), Cas5f (COG5933), Cas6e (COG5934), Cas6f (COG5935), Cas7f (COG5936), Cas8a4 (COG5937), Cas8b1 (COG5938), Cas8b2 (COG5939), Cas8b3 (COG5940), Cas8c (COG5941), Cas8e (COG5942), Cas8f (COG5943), Cas8g1 (COG5944), Csb1gr7 (COG5945), Csb5gr5 (COG5946), Csc1gr5 (COG5947), Csc2gr7 (COG5948), Cse2gr11 (COG5949), Csx10gr5 (COG5950)
